Pathway: Fructose and mannose metabolism - Fuscovulum ytuae
KEGG pathway fyt00051
Organism: Fuscovulum ytuae (Prokaryotes > Bacteria > Alphaproteobacteria > Fuscovulum)
Derived from the reference map by orthology, which does not show that the pathway is active here.
Only part of this genome's gene assignments is listed here.
Class: Metabolism > Carbohydrate metabolism

GDP-Man biosynthesis, Fru-6P => GDP-Man (module M01000, complete in this genome):
(1) D-Fructose 6-phosphate <=> D-Mannose 6-phosphate. D-Mannose 6-phosphate <=> D-Fructose 6-phosphate (R00772, EC 5.3.1.8). Catalysed by mannose-1-phosphate guanylyltransferase / mannose-6-phosphate isomerase: QF092_07050.
(2) D-Mannose 6-phosphate <=> D-Mannose 1-phosphate (R01818, EC 5.4.2.8). Catalysed by phosphomannomutase: QF092_07020.
(3) D-Mannose 1-phosphate => GDP-mannose. GTP + D-Mannose 1-phosphate <=> Diphosphate + GDP-mannose (R00885, EC 2.7.7.13). Catalysed by mannose-1-phosphate guanylyltransferase / mannose-6-phosphate isomerase: QF092_07050.

Further reactions:
- D-Fructose => D-Fructose 6-phosphate. ATP + D-Fructose <=> ADP + D-Fructose 6-phosphate (R00760, EC 2.7.1.4). Catalysed by fructokinase: QF092_00710.
- D-Fructose 6-phosphate => D-Fructose 1,6-bisphosphate. ATP + D-Fructose 6-phosphate <=> ADP + D-Fructose 1,6-bisphosphate (R00756, EC 2.7.1.11). Catalysed by 6-phosphofructokinase 2: QF092_18230.
- D-Fructose 1,6-bisphosphate => D-Fructose 6-phosphate. D-Fructose 1,6-bisphosphate + H2O <=> D-Fructose 6-phosphate + Orthophosphate (R00762, EC 3.1.3.11). Catalysed by fructose-1,6-bisphosphatase II / sedoheptulose-1,7-bisphosphatase: glpX (QF092_08590).
- D-Fructose 1,6-bisphosphate <=> D-Glyceraldehyde 3-phosphate. D-Fructose 1,6-bisphosphate <=> Glycerone phosphate + D-Glyceraldehyde 3-phosphate (R01068, EC 4.1.2.13). Catalysed by fructose-bisphosphate aldolase, class II: QF092_05225; fructose-bisphosphate aldolase, class I: QF092_04515.
- D-Glyceraldehyde 3-phosphate <=> Glycerone phosphate (R01015, EC 5.3.1.1). Catalysed by triosephosphate isomerase (TIM): tpiA (QF092_02310).
- D-Fructose 1-phosphate <=> Glycerone phosphate + D-Glyceraldehyde (R02568, EC 4.1.2.13). Catalysed by fructose-bisphosphate aldolase, class II: QF092_05225; fructose-bisphosphate aldolase, class I: QF092_04515.
- D-Mannose => D-Mannose 6-phosphate. Protein N(pi)-phospho-L-histidine + D-Mannose <=> Protein histidine + D-Mannose 6-phosphate (R02630, EC 2.7.1.191). Catalysed by mannose PTS system EIIA component: QF092_15455.
- L-Rhamnose <=> L-Rhamnulose (R02437, EC 5.3.1.14). Catalysed by L-rhamnose isomerase: QF092_18300.
- 2,4-Diketo-3-deoxy-L-fuconate => (S)-Lactate. 2,4-Diketo-3-deoxy-L-fuconate + H2O <=> (S)-Lactate + Pyruvate (R10691, EC 3.7.1.26). Catalysed by 2,4-didehydro-3-deoxy-L-rhamnonate hydrolase: QF092_06550.
- D-Sorbitol <=> D-Fructose. D-Sorbitol + NAD+ <=> D-Fructose + NADH + H+ (R00875, EC 1.1.1.-). Catalysed by galactitol 2-dehydrogenase / sorbitol dehydrogenase: QF092_06875, QF092_06880.
- alpha-D-Glucose <=> D-Fructose (R00878, EC 5.3.1.5). Catalysed by xylose isomerase: QF092_07000, xylA (QF092_13350).
- L-Fuculose 1-phosphate => (S)-Lactaldehyde + Glycerone phosphate. L-Fuculose 1-phosphate <=> Glycerone phosphate + (S)-Lactaldehyde (R02262, EC 4.1.2.17). Catalysed by L-fuculose-phosphate aldolase: QF092_16780.
- L-Fucose => L-Fucono-1,5-lactone. L-Fucose + NAD+ <=> L-Fucono-1,5-lactone + NADH + H+ (R08926, EC 1.1.1.122). Catalysed by D-threo-aldose 1-dehydrogenase: QF092_06990.
- L-Fucono-1,5-lactone => L-Fuconate. L-Fucono-1,5-lactone + H2O <=> L-Fuconate (R10689, EC 3.1.1.120). Catalysed by L-fucono-1,5-lactonase: QF092_06995.
- L-Fuconate => 2-Dehydro-3-deoxy-L-fuconate. L-Fuconate <=> 2-Dehydro-3-deoxy-L-fuconate + H2O (R03688, EC 4.2.1.68). Catalysed by L-fuconate dehydratase: QF092_19865.
- 2-Dehydro-3-deoxy-L-fuconate => 2,4-Diketo-3-deoxy-L-fuconate. 2-Dehydro-3-deoxy-L-fuconate + NAD+ <=> 2,4-Diketo-3-deoxy-L-fuconate + NADH + H+ (R10690, EC 1.1.1.434). Catalysed by 2-dehydro-3-deoxy-L-fuconate 4-dehydrogenase: QF092_02130.
- alpha-L-Fucopyranose <=> beta-L-Fucopyranose (R10764, EC 5.1.3.29). Catalysed by L-fucose mutarotase: QF092_06920, QF092_06965.
- beta-L-Fucopyranose => L-Fucono-1,5-lactone. beta-L-Fucopyranose + NADP+ <=> L-Fucono-1,5-lactone + NADPH + H+ (R13105, EC 1.1.1.435). Catalysed by L-fucose dehydrogenase: QF092_02195.
- Mannitol <=> D-Fructose. Mannitol + NAD+ <=> D-Fructose + NADH + H+ (R00868, EC 1.1.1.67). Catalysed by mannitol 2-dehydrogenase: QF092_06870.

Modules complete in this genome:
- GDP-Man biosynthesis, Fru-6P => GDP-Man (M01000)
